Organism: Oryza barthii
Source: ObarthiiCyc enzyme list, placed on PMN pathways by enzyme name (computationally predicted pathway/genome database)

Reaction steps:
1. quercetin + 3'-phosphoadenylyl-sulfate => H+ + adenosine 3',5'-bisphosphate + quercetin 3-sulfate (EC 2.8.2.25)
   enzyme: quercetin 3-sulfotransferase, encoded by OBART11G12430, OBART11G14440, OBART08G07160, OBART08G08690, OBART08G09680, OBART12G02220, OBART08G20350, OBART06G09610, OBART12G08030, OBART07G03080, OBART07G03120, OBART01G12960, OBART04G08800, OBART07G21580, OBART11G02550
2. quercetin 3-sulfate + 3'-phosphoadenylyl-sulfate => adenosine 3',5'-bisphosphate + H+ + quercetin-3,3'-bissulfate (EC 2.8.2.26)
   no enzyme is linked to this step in the database
3. quercetin-3,3'-bissulfate + 3'-phosphoadenylyl-sulfate => adenosine 3',5'-bisphosphate + quercetin 3,3',7-trissulfate (EC 2.8.2.28)
   no enzyme is linked to this step in the database
4. quercetin 3,3',7-trissulfate + 3'-phosphoadenylyl-sulfate => adenosine 3',5'-bisphosphate + H+ + quercetin 3, 3', 4', 7-tetrasulfate
   no enzyme is linked to this step in the database
5. quercetin 3-sulfate + 3'-phosphoadenylyl-sulfate => adenosine 3',5'-bisphosphate + H+ + quercetin-3,4'-bissulfate (EC 2.8.2.27)
   enzyme: quercetin 3-sulfate 4'-sulfotransferase, encoded by OBART06G09620, OBART07G21600
   follows step 1
6. quercetin-3,4'-bissulfate + 3'-phosphoadenylyl-sulfate => adenosine 3',5'-bisphosphate + quercetin 3, 4', 7-trisulfate
   no enzyme is linked to this step in the database
7. quercetin 3, 4', 7-trisulfate + 3'-phosphoadenylyl-sulfate => adenosine 3',5'-bisphosphate + H+ + quercetin 3, 3', 4', 7-tetrasulfate
   no enzyme is linked to this step in the database
8. S-adenosyl-L-methionine + quercetin => H+ + isorhamnetin + S-adenosyl-L-homocysteine (EC 2.1.1.42)
   enzyme: quercetin 3-O-methyltransferase, encoded by OBART08G03420
9. isorhamnetin + 3'-phosphoadenylyl-sulfate => adenosine 3',5'-bisphosphate + H+ + isorhamnetin 3-sulfate
   no enzyme is linked to this step in the database
10. isorhamnetin 3-sulfate + 3'-phosphoadenylyl-sulfate => H+ + adenosine 3',5'-bisphosphate + isorhamnetin 3, 4'-bisulfate
   no enzyme is linked to this step in the database

Genes (18): OBART11G12430, OBART11G14440, OBART08G07160, OBART08G08690, OBART08G09680, OBART12G02220, OBART08G20350, OBART06G09610, OBART12G08030, OBART07G03080, OBART07G03120, OBART01G12960, OBART04G08800, OBART07G21580, OBART11G02550, OBART06G09620, OBART07G21600, OBART08G03420

Pathway name: quercetin sulfate biosynthesis

Identifier: PWY-6199
Synonyms: quercetin sulphate biosynthesis
Pathway class: Flavonol Biosynthesis
Linked pathways: quercetin -> flavonol biosynthesis -> quercetin glycoside biosynthesis (Arabidopsis) -> methylquercetin biosynthesis
Evidence in the reference record: experimental
References: PMID 17095238, 1309801, 1741382, 16666908

Summary (from the reference record of this pathway):
Flavonoids are a class of plant secondary metabolites widely distributed in the plant kingdom. Over 10,000 flavonoids have been described in the literature [PMID 17587669]. They display important functions as attractants for pollinators, protective agents against UV light and various pathogens, antibiotics, and signal molecules involved in symbiosis with Rhizobia. Apart from their biological functions, they are also known for their antioxidant and anticancer and other bioactivities in humans. Flavonoids are usually found as water-soluble glycosides. However, the occurrence of methoxylated, acylated or sulfated derivatives of flavonoids have also been reported in plants. The presence of over 80 different flavonoids sulfates has been reported from various plant species. Enzymatic sulfonation of flavonoids is catalyzed by a family of sulfotransferases (STs) that transfer the sulfonate group of 3'-phosphoadenylyl-sulfate to the hydroxyl group of a flavonoid to produce a sulfate flavonoid ester.
